Protein lipoylation via endogenous pathway in Alternaria burnsii

Class: Protein modification. Proteins placed by automatic annotation (unreviewed entries).

Sub-pathway: protein N(6)-(lipoyl)lysine from octanoyl-[acyl-carrier-protein]
Step 1 of 2: lipoyl(octanoyl) transferase (EC 2.3.1.181). Genes: GT037_004429 (A0A8H7BAD9)
  octanoyl-[ACP] + L-lysyl-[protein] = N(6)-octanoyl-L-lysyl-[protein] + holo-[ACP] + H(+) [RHEA:17665]
Step 2 of 2: lipoyl synthase (EC 2.8.1.8). Genes: GT037_004264 (A0A8H7BA32)
  [[Fe-S] cluster scaffold protein carrying a second [4Fe-4S](2+) cluster] + N(6)-octanoyl-L-lysyl-[protein] + 2 oxidized [2Fe-2S]-[ferredoxin] + 2 S-adenosyl-L-methionine + 4 H(+) = [[Fe-S] cluster scaffold protein] + N(6)-[(R)-dihydrolipoyl]-L-lysyl-[protein] + 4 Fe(3+) + 2 hydrogen sulfide + 2 5'-deoxyadenosine + 2 L-methionine + 2 reduced [2Fe-2S]-[ferredoxin] [RHEA:16585]
